UMP biosynthesis via de novo pathway in Flagellimonas allohymeniacidonis

Class: Pyrimidine metabolism. Proteins placed by automatic annotation (unreviewed entries).

Sub-pathway: (S)-dihydroorotate from bicarbonate
Step 1 of 3: carbamoyl-phosphate synthase (glutamine-hydrolyzing) (EC 6.3.5.5); glutaminase (EC 3.5.1.2). Genes: carA (EW142_07575, A0A4Q8QIG3)
  hydrogencarbonate + L-glutamine + 2 ATP + H2O = carbamoyl phosphate + L-glutamate + 2 ADP + phosphate + 2 H(+) [RHEA:18633]
  L-glutamine + H2O = L-glutamate + NH4(+) [RHEA:15889]
Step 2 of 3: aspartate carbamoyltransferase (EC 2.1.3.2). Genes: pyrB (EW142_00400, A0A4Q8QF56)
  carbamoyl phosphate + L-aspartate = N-carbamoyl-L-aspartate + phosphate + H(+) [RHEA:20013]

Sub-pathway: orotate from (S)-dihydroorotate (quinone route)
Step 1 of 1: dihydroorotate dehydrogenase (quinone) (EC 1.3.5.2). Genes: pyrD (EW142_06340, A0A4Q8QHJ4)
  (S)-dihydroorotate + a quinone = orotate + a quinol [RHEA:30187]

Sub-pathway: UMP from orotate
Step 1 of 2: orotate phosphoribosyltransferase (EC 2.4.2.10). Genes: pyrE (EW142_08560, A0A4Q8QF78)
  orotidine 5'-phosphate + diphosphate = orotate + 5-phospho-alpha-D-ribose 1-diphosphate [RHEA:10380]
Step 2 of 2: orotidine-5'-phosphate decarboxylase (EC 4.1.1.23). Genes: pyrF (EW142_06610, A0A4Q8QJH1)
  orotidine 5'-phosphate + H(+) = UMP + CO2 [RHEA:11596]
